Pathway: Biosynthesis of enediyne antibiotics - Rubrobacter xylanophilus
KEGG pathway rxy01059
Organism: Rubrobacter xylanophilus (Prokaryotes > Bacteria > Actinomycetota > Rubrobacter)
Derived from the reference map by orthology, which does not show that the pathway is active here.
Class: Metabolism > Metabolism of terpenoids and polyketides

Enediyne natural products are potent antitumor antibiotics produced by a variety of Actinomycetes. Enediyne has a unique structure consisting of three building blocks: aromatic, sugar and enediyne core. The enediyne core contains two acetylenic groups conjugated to a double bond in a 9- or 10-membered ring, and it is synthesized by an iterative type I polyketide synthase and other tailoring proteins. The 10-membered enediyne such as calicheamicin also contains an allylic trisulfide group, which acts as a trigger for diradical formation. This diagram shows the biosynthesis of C-1027, maduropeptin, neocarzinostatin, kedarcidin and calicheamicin. Some aromatic moieties are synthesized via iterative type I polyketide synthases, and others are derived from chorismate and aromatic amino acids such as tyrosine and azatyrosine. Finally, the aromatic and sugar building blocks are attached to the enediyne core by acyltransferases, condensation enzymes and glucosyltransferases.

## Reactions
- (S)-beta-Tyrosyl-[pcp] => (S)-3-Chloro-beta-tyrosyl-[pcp]. (S)-beta-Tyrosyl-[pcp] + FADH2 + Cl- + Oxygen + H+ <=> (S)-3-Chloro-beta-tyrosyl-[pcp] + FAD + 2 H2O (R11368, EC 1.14.19.-). Catalysed by flavin reductase: Rxyl_0953.
- (R)-2-Aza-beta-tyrosyl-[pcp] => (R)-2-Aza-3-chloro-beta-tyrosyl-[pcp]. (R)-2-Aza-beta-tyrosyl-[pcp] + FADH2 + Cl- + Oxygen + H+ <=> (R)-2-Aza-3-chloro-beta-tyrosyl-[pcp] + FAD + 2 H2O (R11393, EC 1.14.19.-). Catalysed by flavin reductase: Rxyl_0953.
